Resolution of AP sites via the multiple-nucleotide patch replacement pathway

Organism: Canis familiaris
Source: Reactome R-CFA-110373; GO: base-excision repair, gap-filling (GO:0006287)

Inferred computationally, by protein orthology, from the curated human pathway; names of forms and residue numbers follow that pathway's proteins.

Parent pathway: Resolution of Abasic Sites (AP sites)
Contains the pathways:
- PCNA-Dependent Long Patch Base Excision Repair
- POLB-Dependent Long Patch Base Excision Repair

PMID: 11440997, 10583946, 10460157, 9214649, 10559261, 11601988

Steps in order:

1. Oxidative damage to the AP site
APEX1:SSB(AP->5'-dRP)-dsDNA -> APEX1:SSB(5'-ddRP)-dsDNA
Takes place in: nucleoplasm
Where:
  APEX1:SSB(AP->5'-dRP)-dsDNA = complex of APEX1, Ghost homologue of SSB(AP->5'-dRP)-dsDNA
  APEX1:SSB(5'-ddRP)-dsDNA = complex of APEX1, Ghost homologue of SSB(5'-ddRP)-dsDNA
PMID: 9214649, 7915006
Follows, from another pathway: APEX1 mediates endonucleolytic cleavage at the 5' side of the AP site (in Resolution of Abasic Sites (AP sites))
Leads to: step 2

2. Recruitment of POLB to oxidatively damaged AP site
POLB + APEX1:SSB(5'-ddRP)-dsDNA -> POLB:APEX1:SSB(5'ddRP)-dsDNA
Takes place in: nucleoplasm
Where:
  POLB:APEX1:SSB(5'ddRP)-dsDNA = complex of POLB, APEX1:SSB(5'-ddRP)-dsDNA
PMID: 9214649, 9207062, 7915006
Leads to: step 3

3. POLB incorporates the first 3' dNMP and displaces 5'ddRP at SSB site
dNTP + POLB:APEX1:SSB(5'ddRP)-dsDNA -> PPi + POLB:APEX1:SSB(3'dNMP-displaced 5'ddRP)-dsDNA
Takes place in: nucleoplasm
Enzyme or catalyst: POLB:APEX1:SSB(5'ddRP)-dsDNA, DNA-directed DNA polymerase activity (EC 2.7.7.7)
Where:
  dNTP = 2'-deoxyribonucleoside triphosphate
  POLB:APEX1:SSB(3'dNMP-displaced 5'ddRP)-dsDNA = complex of POLB, APEX1, Ghost homologue of SSB(3'dNMP-displaced 5'ddRP)-dsDNA
PMID: 11250913
Leads to: PCNA-Dependent Long Patch Base Excision Repair
Leads on, in another pathway, to: PCNA:POLD,POLE:RPA:RFC and FEN1 bind APEX1 (in PCNA-Dependent Long Patch Base Excision Repair); PARP1,PARP2 dimers and FEN1 bind POLB and displace APEX1 from damaged AP site (in POLB-Dependent Long Patch Base Excision Repair)

Participating genes (sub-pathways included) (23): A0A8I3PSC0, APEX1, FEN1, LIG1, PARP1, PARP2, PCNA, POLB, POLD2, POLD3, POLD4, POLE, POLE2, POLE3, POLE4, RFC1, RFC2, RFC3, RFC4, RFC5, RPA1, RPA2, RPA3